A KEGG organism pathway
Organism: Paracoccus kondratievae (Prokaryotes > Bacteria > Alphaproteobacteria > Paracoccus)
The steps and any description are KEGG's general ones. This genome's genes are matched to them by orthology.

[Reactions]
- L-Aspartate => 4-Phospho-L-aspartate. ATP + L-Aspartate <=> ADP + 4-Phospho-L-aspartate (R00480, EC 2.7.2.4). Catalysed by aspartate kinase: F8A10_04255.
- Sulfate => Adenylyl sulfate. ATP + Sulfate <=> Diphosphate + Adenylyl sulfate (R00529, EC 2.7.7.4). Catalysed by bifunctional enzyme CysN/CysC: cysN (F8A10_06160); sulfate adenylyltransferase subunit 2: cysD (F8A10_06155); sulfate adenylyltransferase: F8A10_02760.
- Pyruvate + L-Aspartate 4-semialdehyde => (2S,4S)-4-Hydroxy-2,3,4,5-tetrahydrodipicolinate. L-Aspartate 4-semialdehyde + Pyruvate <=> (2S,4S)-4-Hydroxy-2,3,4,5-tetrahydrodipicolinate + H2O (R10147, EC 4.3.3.7). Catalysed by 4-hydroxy-tetrahydrodipicolinate synthase: F8A10_09330, F8A10_17745.
- (2S,4S)-4-Hydroxy-2,3,4,5-tetrahydrodipicolinate => 2,3,4,5-Tetrahydrodipicolinate. 2,3,4,5-Tetrahydrodipicolinate + NAD+ + H2O <=> (2S,4S)-4-Hydroxy-2,3,4,5-tetrahydrodipicolinate + NADH + H+ (R04198, EC 1.17.1.8). Catalysed by 4-hydroxy-tetrahydrodipicolinate reductase: F8A10_11215.
- (2S,4S)-4-Hydroxy-2,3,4,5-tetrahydrodipicolinate => 2,3,4,5-Tetrahydrodipicolinate. 2,3,4,5-Tetrahydrodipicolinate + NADP+ + H2O <=> (2S,4S)-4-Hydroxy-2,3,4,5-tetrahydrodipicolinate + NADPH + H+ (R04199, EC 1.17.1.8). Catalysed by 4-hydroxy-tetrahydrodipicolinate reductase: F8A10_11215.

[Other genes on the map]
- F8A10_11100: aspartate-semialdehyde dehydrogenase [K00133; EC 1.2.1.11]

Name of this pathway: Monobactam biosynthesis - Paracoccus kondratievae
KEGG pathway pkd00261
Class: Metabolism > Biosynthesis of other secondary metabolites
